Pathway: Cysteine and methionine metabolism - Serratia rubidaea
KEGG pathway srz00270
Organism: Serratia rubidaea (Prokaryotes > Bacteria > Enterobacteria > Serratia)
Genes are placed on KEGG's reference pathway by orthology. The organism may not use every step.
Class: Metabolism > Amino acid metabolism

Cysteine and methionine are sulfur-containing amino acids. Cysteine is synthesized from serine through different pathways in different organism groups. In bacteria and plants, cysteine is converted from serine (via acetylserine) by transfer of hydrogen sulfide. In animals, methionine-derived homocysteine is used as sulfur source and its condensation product with serine (cystathionine) is converted to cysteine. Cysteine is metabolized to pyruvate in multiple routes. Methionine is an essential amino acid, which animals cannot synthesize. In bacteria and plants, methionine is synthesized from aspartate. S-Adenosylmethionine (SAM), synthesized from methionine and ATP, is a methyl group donor in many important transfer reactions including DNA methylation for regulation of gene expression. SAM may also be used to regenerate methionine in the methionine salvage pathway.

[Methionine salvage pathway (module M00034, complete in this genome)]
(1) L-Methionine => S-Adenosyl-L-methionine. Orthophosphate + Diphosphate + S-Adenosyl-L-methionine <=> ATP + L-Methionine + H2O (R00177, EC 2.5.1.6). Catalysed by S-adenosylmethionine synthetase: AXX16_1390.
(2) S-Adenosyl-L-methionine => S-Adenosylmethioninamine. S-Adenosyl-L-methionine + H+ <=> S-Adenosylmethioninamine + CO2 (R00178, EC 4.1.1.50). Catalysed by S-adenosylmethionine decarboxylase: AXX16_1358.
(3) S-Adenosylmethioninamine => 5'-Methylthioadenosine. S-Adenosylmethioninamine + Putrescine <=> 5'-Methylthioadenosine + Spermidine (R01920, EC 2.5.1.16). Catalysed by spermidine synthase: AXX16_1359.
(4) 5'-Methylthioadenosine => 5-Methylthio-D-ribose. 5'-Methylthioadenosine + H2O <=> Adenine + 5-Methylthio-D-ribose (R01401, EC 3.2.2.9). Catalysed by adenosylhomocysteine nucleosidase: AXX16_4363.
(5) 5-Methylthio-D-ribose => S-Methyl-5-thio-D-ribose 1-phosphate. ATP + 5-Methylthio-D-ribose <=> ADP + S-Methyl-5-thio-D-ribose 1-phosphate (R04143, EC 2.7.1.100). Catalysed by 5-methylthioribose kinase: AXX16_4205.
- Alternative to steps 4-5: 5'-Methylthioadenosine => S-Methyl-5-thio-D-ribose 1-phosphate. 5'-Methylthioadenosine + Orthophosphate <=> Adenine + S-Methyl-5-thio-D-ribose 1-phosphate (R01402, EC 2.4.2.28). Catalysed by purine-nucleoside/S-methyl-5'-thioadenosine phosphorylase / adenosine deaminase: AXX16_4255.
(6) S-Methyl-5-thio-D-ribose 1-phosphate <=> S-Methyl-5-thio-D-ribulose 1-phosphate (R04420, EC 5.3.1.23). Catalysed by methylthioribose-1-phosphate isomerase: AXX16_4206.
(7) S-Methyl-5-thio-D-ribulose 1-phosphate => 2,3-Diketo-5-methylthiopentyl-1-phosphate. S-Methyl-5-thio-D-ribulose 1-phosphate <=> 2,3-Diketo-5-methylthiopentyl-1-phosphate + H2O (R07392, EC 4.2.1.109). Catalysed by methylthioribulose-1-phosphate dehydratase: AXX16_4209.
(8) 2,3-Diketo-5-methylthiopentyl-1-phosphate => 2-Hydroxy-3-keto-5-methylthiopentenyl-1-phosphate. Reaction R07393. No gene is listed for this step.
(9) 2-Hydroxy-3-keto-5-methylthiopentenyl-1-phosphate => 1,2-Dihydroxy-5-(methylthio)pent-1-en-3-one. Reaction R07394. No gene is listed for this step.
- Alternative to steps 8-9: 2,3-Diketo-5-methylthiopentyl-1-phosphate => 1,2-Dihydroxy-5-(methylthio)pent-1-en-3-one. 2,3-Diketo-5-methylthiopentyl-1-phosphate + H2O <=> 1,2-Dihydroxy-5-(methylthio)pent-1-en-3-one + Orthophosphate (R07395, EC 3.1.3.77). Catalysed by enolase-phosphatase E1: AXX16_4208.
(10) 1,2-Dihydroxy-5-(methylthio)pent-1-en-3-one => 4-Methylthio-2-oxobutanoic acid. 1,2-Dihydroxy-5-(methylthio)pent-1-en-3-one + Oxygen <=> 4-Methylthio-2-oxobutanoic acid + Formate (R07364, EC 1.13.11.54). Catalysed by 1,2-dihydroxy-3-keto-5-methylthiopentene dioxygenase: AXX16_4207.
(11) 4-Methylthio-2-oxobutanoic acid => L-Methionine. 4-Methylthio-2-oxobutanoic acid + L-Glutamate <=> L-Methionine + 2-Oxoglutarate (R07396, EC 2.6.1.57). Catalysed by aromatic-amino-acid transaminase: AXX16_0960.

[Methionine biosynthesis, aspartate => homoserine => methionine (module M00017, complete in this genome)]
(1) L-Aspartate => 4-Phospho-L-aspartate. ATP + L-Aspartate <=> ADP + 4-Phospho-L-aspartate (R00480, EC 2.7.2.4). Catalysed by aspartate kinase: AXX16_0927; bifunctional aspartokinase / homoserine dehydrogenase 1: AXX16_4480; bifunctional aspartokinase / homoserine dehydrogenase 2: AXX16_0680.
(2) 4-Phospho-L-aspartate => L-Aspartate 4-semialdehyde. L-Aspartate 4-semialdehyde + Orthophosphate + NADP+ <=> 4-Phospho-L-aspartate + NADPH + H+ (R02291, EC 1.2.1.11). Catalysed by aspartate-semialdehyde dehydrogenase: AXX16_0769.
(3) L-Aspartate 4-semialdehyde <=> L-Homoserine. L-Homoserine + NAD+ <=> L-Aspartate 4-semialdehyde + NADH + H+ (R01773, EC 1.1.1.3). Catalysed by bifunctional aspartokinase / homoserine dehydrogenase 1: AXX16_4480; bifunctional aspartokinase / homoserine dehydrogenase 2: AXX16_0680. Alternatively: L-Homoserine + NADP+ <=> L-Aspartate 4-semialdehyde + NADPH + H+ (R01775, EC 1.1.1.3). Catalysed by bifunctional aspartokinase / homoserine dehydrogenase 1: AXX16_4480; bifunctional aspartokinase / homoserine dehydrogenase 2: AXX16_0680.
(4) L-Homoserine <=> O-Succinyl-L-homoserine. Succinyl-CoA + L-Homoserine <=> CoA + O-Succinyl-L-homoserine (R01777, EC 2.3.1.46). Catalysed by homoserine O-succinyltransferase/O-acetyltransferase: AXX16_0914.
(5) O-Succinyl-L-homoserine => L-Cystathionine. O-Succinyl-L-homoserine + L-Cysteine <=> L-Cystathionine + Succinate (R03260, EC 2.5.1.48). Catalysed by cystathionine gamma-synthase: AXX16_0679.
(6) From the product of step 3: L-Homoserine => O-Phospho-L-homoserine. ATP + L-Homoserine <=> ADP + O-Phospho-L-homoserine (R01771, EC 2.7.1.39). Catalysed by homoserine kinase: AXX16_4479.
(7) O-Phospho-L-homoserine => L-Cystathionine. Reaction R13363. No gene is listed for this step.
(8) L-Cystathionine => L-Homocysteine. L-Cystathionine + H2O <=> L-Homocysteine + Ammonia + Pyruvate (R01286, EC 4.4.1.13). Catalysed by cysteine-S-conjugate beta-lyase: AXX16_1167; cysteine-S-conjugate beta-lyase: AXX16_2583, AXX16_2750.
(9) L-Homocysteine => L-Methionine. 5-Methyltetrahydrofolate + L-Homocysteine <=> Tetrahydrofolate + L-Methionine (R00946, EC 2.1.1.13). Catalysed by 5-methyltetrahydrofolate--homocysteine methyltransferase: AXX16_0923. Alternatively: 5-Methyltetrahydropteroyltri-L-glutamate + L-Homocysteine <=> Tetrahydropteroyltri-L-glutamate + L-Methionine (R04405, EC 2.1.1.14). Catalysed by 5-methyltetrahydropteroyltriglutamate--homocysteine methyltransferase: AXX16_0308, AXX16_3694.

[Cysteine biosynthesis, serine => cysteine (module M00021, complete in this genome)]
(1) L-Serine <=> O-Acetyl-L-serine. L-Serine + Acetyl-CoA <=> O-Acetyl-L-serine + CoA (R00586, EC 2.3.1.30). Catalysed by serine O-acetyltransferase: AXX16_0652.
(2) O-Acetyl-L-serine + Hydrogen sulfide => L-Cysteine. O-Acetyl-L-serine + Hydrogen sulfide <=> L-Cysteine + Acetate (R00897, EC 2.5.1.47). Catalysed by cysteine synthase: AXX16_1842.

[Cysteine biosynthesis, homocysteine + serine => cysteine (module M00338, complete in this genome)]
(1) L-Serine + L-Homocysteine => L-Cystathionine. L-Serine + L-Homocysteine <=> L-Cystathionine + H2O (R01290, EC 4.2.1.22). Catalysed by cystathionine beta-synthase: AXX16_3555.
(2) L-Cystathionine <=> L-Cysteine. L-Cystathionine + H2O <=> L-Cysteine + Ammonia + 2-Oxobutanoate (R01001, EC 4.4.1.1). Catalysed by cystathionine gamma-lyase: AXX16_3556.

[Cysteine biosynthesis, methionine => cysteine (module M00609, partly present)]
(1) L-Methionine => S-Adenosyl-L-methionine. Reaction R00177 (AXX16_1390), as in step 1 of module M00034.
(2) S-Adenosyl-L-methionine => S-Adenosyl-L-homocysteine. Reaction R10404. No gene is listed for this step.
(3) S-Adenosyl-L-homocysteine => S-Ribosyl-L-homocysteine. S-Adenosyl-L-homocysteine + H2O <=> S-Ribosyl-L-homocysteine + Adenine (R00194, EC 3.2.2.9). Catalysed by adenosylhomocysteine nucleosidase: AXX16_4363.
(4) S-Ribosyl-L-homocysteine => L-Homocysteine. S-Ribosyl-L-homocysteine <=> (S)-4,5-Dihydroxypentane-2,3-dione + L-Homocysteine (R01291, EC 4.4.1.21). Catalysed by S-ribosylhomocysteine lyase: AXX16_4294.
(5) L-Homocysteine => L-Cystathionine. Reaction R10305. No gene is listed for this step.
(6) L-Cystathionine <=> L-Cysteine. Reaction R01001 (AXX16_3556), as in step 2 of module M00338.

[Further reactions]
- S-Adenosyl-L-methionine => S-Adenosyl-L-homocysteine. S-Adenosyl-L-methionine + DNA cytosine <=> S-Adenosyl-L-homocysteine + 5-Methylcytosine in DNA (R04858, EC 2.1.1.37). Catalysed by DNA (cytosine-5)-methyltransferase 1: AXX16_0047.
- L-Methionine => Methanethiol. L-Methionine + H2O <=> Methanethiol + Ammonia + 2-Oxobutanoate (R00654, EC 4.4.1.11). Catalysed by methionine-gamma-lyase: AXX16_4343.
- 1,2-Dihydroxy-5-(methylthio)pent-1-en-3-one => 3-(Methylthio)propanoate. 1,2-Dihydroxy-5-(methylthio)pent-1-en-3-one + Oxygen <=> 3-(Methylthio)propanoate + Formate + CO (R07363, EC 1.13.11.53). Catalysed by 1,2-dihydroxy-3-keto-5-methylthiopentene dioxygenase: AXX16_4207.
- L-Homocysteine => L-Methionine. S-Methyl-L-methionine + L-Homocysteine <=> 2 L-Methionine (R11063, EC 2.1.1.10). Catalysed by homocysteine S-methyltransferase: AXX16_1820.
- L-Homoserine => O-Acetyl-L-homoserine. Acetyl-CoA + L-Homoserine <=> CoA + O-Acetyl-L-homoserine (R01776, EC 2.3.1.31). Catalysed by homoserine O-succinyltransferase/O-acetyltransferase: AXX16_0914.
- O-Acetyl-L-homoserine => L-Homocysteine. O-Acetyl-L-homoserine + Thiosulfate + Thioredoxin + H+ <=> L-Homocysteine + Sulfite + Thioredoxin disulfide + Acetate (R02026). Catalysed by cystathionine gamma-synthase: AXX16_0679.
- O-Acetyl-L-homoserine => L-Cystathionine. O-Acetyl-L-homoserine + L-Cysteine <=> L-Cystathionine + Acetate (R03217, EC 2.5.1.48). Catalysed by cystathionine gamma-synthase: AXX16_0679.
- O-Succinyl-L-homoserine => 2-Oxobutanoate. O-Succinyl-L-homoserine + H2O <=> 2-Oxobutanoate + Succinate + Ammonia (R00999, EC 2.5.1.48). Catalysed by cystathionine gamma-synthase: AXX16_0679.
- 2-Oxobutanoate <=> (S)-2-Aminobutanoate. (S)-2-Aminobutanoate + 2-Oxoglutarate <=> 2-Oxobutanoate + L-Glutamate (R10991, EC 2.6.1.42). Catalysed by branched-chain amino acid aminotransferase: AXX16_0712.
- (S)-2-Aminobutanoate => gamma-L-Glutamyl-L-2-aminobutyrate. ATP + L-Glutamate + (S)-2-Aminobutanoate <=> ADP + Orthophosphate + gamma-L-Glutamyl-L-2-aminobutyrate (R10993, EC 6.3.2.2). Catalysed by glutamate---cysteine ligase: AXX16_4295.
- gamma-L-Glutamyl-L-2-aminobutyrate => Ophthalmate. ATP + gamma-L-Glutamyl-L-2-aminobutyrate + Glycine <=> ADP + Orthophosphate + Ophthalmate (R10994, EC 6.3.2.3). Catalysed by glutathione synthase: AXX16_1326.
- O-Succinyl-L-homoserine => L-Homocysteine. O-Succinyl-L-homoserine + Hydrogen sulfide <=> L-Homocysteine + Succinate (R01288, EC 2.5.1.48). Catalysed by cystathionine gamma-synthase: AXX16_0679.
- L-Cysteine <=> Pyruvate. L-Cysteine + H2O <=> Hydrogen sulfide + Pyruvate + Ammonia (R00782, EC 4.4.1.1, 4.4.1.13). Catalysed by cystathionine gamma-lyase: AXX16_3556; cysteine-S-conjugate beta-lyase: AXX16_1167; cysteine-S-conjugate beta-lyase: AXX16_2583, AXX16_2750.
- 3-Sulfino-L-alanine => 3-Sulfinylpyruvate. 3-Sulfino-L-alanine + 2-Oxoglutarate <=> 3-Sulfinylpyruvate + L-Glutamate (R02619, EC 2.6.1.1). Catalysed by aspartate aminotransferase: AXX16_1195; aspartate aminotransferase: AXX16_3462.
- Mercaptopyruvate => Pyruvate. Mercaptopyruvate + Thioredoxin <=> Hydrogen sulfide + Pyruvate + Thioredoxin disulfide (R03105, EC 2.8.1.2). Catalysed by thiosulfate/3-mercaptopyruvate sulfurtransferase: AXX16_3756.
- L-Cysteine <=> Mercaptopyruvate. L-Cysteine + 2-Oxoglutarate <=> Mercaptopyruvate + Glutamate (R00896, EC 2.6.1.1). Catalysed by aspartate aminotransferase: AXX16_1195; aspartate aminotransferase: AXX16_3462.
- L-Cysteate <=> 3-Sulfopyruvate. L-Cysteate + 2-Oxoglutarate <=> 3-Sulfopyruvate + L-Glutamate (R02433, EC 2.6.1.1). Catalysed by aspartate aminotransferase: AXX16_1195; aspartate aminotransferase: AXX16_3462.
- L-Cysteine <=> D-Cysteine (R00903, EC 5.1.1.10). Catalysed by amino-acid racemase: AXX16_1879.
- D-Cysteine => Pyruvate. D-Cysteine + H2O <=> Hydrogen sulfide + Ammonia + Pyruvate (R01874, EC 4.4.1.15). Catalysed by D-cysteine desulfhydrase: AXX16_2345.
- L-Cystine => Thiocysteine. L-Cystine + H2O <=> Pyruvate + Ammonia + Thiocysteine (R02408, EC 4.4.1.1, 4.4.1.13). Catalysed by cystathionine gamma-lyase: AXX16_3556; cysteine-S-conjugate beta-lyase: AXX16_1167; cysteine-S-conjugate beta-lyase: AXX16_2583, AXX16_2750.
- L-Serine => Dehydroalanine. L-Serine <=> Dehydroalanine + H2O (R00590, EC 4.3.1.17). Catalysed by L-serine dehydratase: AXX16_2046, AXX16_2421, AXX16_3553.
- O-Phospho-L-serine <=> 3-Phosphonooxypyruvate. O-Phospho-L-serine + 2-Oxoglutarate <=> 3-Phosphonooxypyruvate + L-Glutamate (R04173, EC 2.6.1.52). Catalysed by phosphoserine aminotransferase: AXX16_3485.
- 3-Phosphonooxypyruvate <=> 3-Phospho-D-glycerate. 3-Phospho-D-glycerate + NAD+ <=> 3-Phosphonooxypyruvate + NADH + H+ (R01513, EC 1.1.1.95). Catalysed by D-3-phosphoglycerate dehydrogenase / 2-oxoglutarate reductase: AXX16_1425, AXX16_3566.
- O-Phospho-L-serine => L-Cysteine. O-Phospho-L-serine + Hydrogen sulfide <=> L-Cysteine + Orthophosphate (R07274, EC 2.5.1.47). Catalysed by cysteine synthase: AXX16_1842.
- O-Acetyl-L-serine => S-Sulfo-L-cysteine. O-Acetyl-L-serine + Thiosulfate <=> S-Sulfo-L-cysteine + Acetate (R03132, EC 2.5.1.144). Catalysed by S-sulfo-L-cysteine synthase (O-acetyl-L-serine-dependent): AXX16_1835.
- L-Methionine S-oxide => L-Methionine. L-Methionine + Thioredoxin disulfide + H2O <=> L-Methionine S-oxide + Thioredoxin (R02025, EC 1.8.4.14). Catalysed by L-methionine (R)-S-oxide reductase: AXX16_3193.
- (2R)-3-Sulfolactate <=> 3-Sulfopyruvate. (2R)-3-Sulfolactate + NAD+ <=> 3-Sulfopyruvate + NADH + H+ (R07136, EC 1.1.1.37). Catalysed by malate dehydrogenase: AXX16_0154.

[Compounds on the reference map, across all species]
S-Adenosyl-L-methionine; S-Adenosyl-L-homocysteine; Pyruvate; L-Alanine; L-Aspartate; Glutathione; Sulfate; L-Serine; L-Methionine; Sulfite; L-Cysteine; 2-Oxobutanoate; L-Homocysteine; 5'-Methylthioadenosine; 3-Phospho-D-glycerate; L-Homoserine; Hydrogen sulfide; Methanethiol; L-Aspartate 4-semialdehyde; L-Cystine; L-Cysteate; 3-Sulfino-L-alanine; D-Cysteine; Mercaptopyruvate; O-Acetyl-L-serine; O-Phospho-L-serine; O-Acetyl-L-homoserine; O-Succinyl-L-homoserine; S-Adenosylmethioninamine; 4-Methylthio-2-oxobutanoic acid; 1-Aminocyclopropane-1-carboxylate; L-Homocystine; Thiocysteine; Dehydroalanine; L-Cystathionine; (S)-2-Aminobutanoate; L-Methionine S-oxide; 4-Phospho-L-aspartate; 5-Methylthio-D-ribose; N-Formylmethionine; 3-Phosphonooxypyruvate; S-Inosyl-L-homocysteine; S-Ribosyl-L-homocysteine; S-Methyl-5-thio-D-ribose 1-phosphate; S-Methyl-5-thio-D-ribulose 1-phosphate; Nicotianamine; Aminoacyl-L-methionine; S-Glutathionyl-L-cysteine; 3-Sulfinylpyruvate; 3-Sulfopyruvate; 3-Mercaptolactate; S-Sulfo-L-cysteine; Ethylene; 3-(Methylthio)propanoate; Sulfur dioxide; 1-Deoxy-D-xylulose 5-phosphate; HSO3-; (S)-3-Sulfolactate; (2R)-3-Sulfolactate; 1,2-Dihydroxy-5-(methylthio)pent-1-en-3-one; 2,3-Diketo-5-methylthiopentyl-1-phosphate; 2-Hydroxy-3-keto-5-methylthiopentenyl-1-phosphate; N-Acyl-L-homoserine lactone; 5'-S-Methyl-5'-thioinosine; gamma-L-Glutamyl-L-2-aminobutyrate; Ophthalmate; S-Methyl-1-thio-D-xylulose 5-phosphate

[Modules complete in this genome]
- Cysteine biosynthesis, serine => cysteine (M00021)
- Methionine salvage pathway (M00034)
- Cysteine biosynthesis, homocysteine + serine => cysteine (M00338)
- Methionine biosynthesis, aspartate => homoserine => methionine (M00017)

[Related pathways]
- Glycolysis / Gluconeogenesis; Alanine, aspartate and glutamate metabolism; Glycine, serine and threonine metabolism; Valine, leucine and isoleucine biosynthesis; Taurine and hypotaurine metabolism; Glutathione metabolism; Pyruvate metabolism; Propanoate metabolism; Pantothenate and CoA biosynthesis; Terpenoid backbone biosynthesis; Sulfur metabolism
